Organism: Prunus yedoensis var. nudiflora. Proteins placed by automatic annotation (unreviewed entries).

Other members. Genes: Pyn_19686 (A0A314UE40)

Pathway: GMP biosynthesis (purine metabolism) in Prunus yedoensis var. nudiflora.
